Glycine, serine and threonine metabolism - Apibacter sp. B2966
KEGG pathway apib00260
Organism: Apibacter sp. B2966 (Prokaryotes > Bacteria > Bacteroidota > Apibacter)
Derived from the reference map by orthology, which does not show that the pathway is active here.
Class: Metabolism > Amino acid metabolism

Threonine biosynthesis, aspartate => homoserine => threonine (module M00018, complete in this genome)
1) L-Aspartate => 4-Phospho-L-aspartate. ATP + L-Aspartate <=> ADP + 4-Phospho-L-aspartate (R00480, EC 2.7.2.4). Catalysed by aspartate kinase: G8C43_03880, G8C43_06810; bifunctional aspartokinase / homoserine dehydrogenase 1: thrA (G8C43_05500).
2) 4-Phospho-L-aspartate => L-Aspartate 4-semialdehyde. L-Aspartate 4-semialdehyde + Orthophosphate + NADP+ <=> 4-Phospho-L-aspartate + NADPH + H+ (R02291, EC 1.2.1.11). Catalysed by aspartate-semialdehyde dehydrogenase: G8C43_06145.
3) L-Aspartate 4-semialdehyde <=> L-Homoserine. L-Homoserine + NAD+ <=> L-Aspartate 4-semialdehyde + NADH + H+ (R01773, EC 1.1.1.3). Catalysed by homoserine dehydrogenase: G8C43_00485; bifunctional aspartokinase / homoserine dehydrogenase 1: thrA. Alternatively: L-Homoserine + NADP+ <=> L-Aspartate 4-semialdehyde + NADPH + H+ (R01775, EC 1.1.1.3). Catalysed by homoserine dehydrogenase: G8C43_00485; bifunctional aspartokinase / homoserine dehydrogenase 1: thrA.
4) L-Homoserine => O-Phospho-L-homoserine. ATP + L-Homoserine <=> ADP + O-Phospho-L-homoserine (R01771, EC 2.7.1.39). Catalysed by homoserine kinase: G8C43_05505.
5) O-Phospho-L-homoserine => L-Threonine. O-Phospho-L-homoserine + H2O <=> L-Threonine + Orthophosphate (R01466, EC 4.2.3.1). Catalysed by threonine synthase: thrC (G8C43_05510).

Serine biosynthesis, glycerate-3P => serine (module M00020, complete in this genome)
1) 3-Phospho-D-glycerate <=> 3-Phosphonooxypyruvate. 3-Phospho-D-glycerate + NAD+ <=> 3-Phosphonooxypyruvate + NADH + H+ (R01513, EC 1.1.1.95). Catalysed by D-3-phosphoglycerate dehydrogenase / 2-oxoglutarate reductase: G8C43_02565.
2) 3-Phosphonooxypyruvate <=> O-Phospho-L-serine. O-Phospho-L-serine + 2-Oxoglutarate <=> 3-Phosphonooxypyruvate + L-Glutamate (R04173, EC 2.6.1.52). Catalysed by phosphoserine aminotransferase: serC (G8C43_02570).
3) O-Phospho-L-serine => L-Serine. O-Phospho-L-serine + H2O <=> L-Serine + Orthophosphate (R00582, EC 3.1.3.3). Catalysed by phosphoserine phosphatase: serB (G8C43_02175).

Cysteine biosynthesis, homocysteine + serine => cysteine (module M00338, partly present)
1) L-Serine + L-Homocysteine => L-Cystathionine. L-Serine + L-Homocysteine <=> L-Cystathionine + H2O (R01290, EC 4.2.1.22). Catalysed by cystathionine beta-synthase: G8C43_09110.
2) L-Cystathionine <=> L-Cysteine. L-Cystathionine + H2O <=> L-Cysteine + Ammonia + 2-Oxobutanoate (R01001, EC 4.4.1.1). Catalysed by cystathionine gamma-lyase / homocysteine desulfhydrase: G8C43_00490.

Further reactions
* Glycine <=> L-Serine. 5,10-Methylenetetrahydrofolate + Glycine + H2O <=> Tetrahydrofolate + L-Serine (R00945, EC 2.1.2.1). Catalysed by glycine hydroxymethyltransferase: G8C43_08820.
* Dihydrolipoylprotein => Lipoylprotein. Dihydrolipoylprotein + NAD+ <=> Lipoylprotein + NADH + H+ (R03815, EC 1.8.1.4). Catalysed by dihydrolipoyl dehydrogenase: lpdA (G8C43_01815), lpdA (G8C43_04190).
* Glycine <=> L-2-Amino-3-oxobutanoic acid. Acetyl-CoA + Glycine <=> CoA + L-2-Amino-3-oxobutanoic acid (R00371, EC 2.3.1.29). Catalysed by glycine C-acetyltransferase: G8C43_09115.
* L-Allothreonine => L-2-Amino-3-oxobutanoic acid. L-Allothreonine + NADP+ <=> L-2-Amino-3-oxobutanoic acid + NADPH + H+ (R10851, EC 1.1.1.381). Catalysed by 3-hydroxy acid dehydrogenase / malonic semialdehyde reductase: G8C43_07110.
* L-Serine => L-Cysteine. L-Serine + Hydrogen sulfide <=> L-Cysteine + H2O (R00891, EC 4.2.1.22). Catalysed by cystathionine beta-synthase: G8C43_09110.
* L-Serine => Phosphatidylserine. CDP-diacylglycerol + L-Serine <=> CMP + Phosphatidylserine (R01800, EC 2.7.8.8). Catalysed by CDP-diacylglycerol---serine O-phosphatidyltransferase: G8C43_07540.
* L-Serine => L-Tryptophan. L-Serine + Indoleglycerol phosphate <=> L-Tryptophan + D-Glyceraldehyde 3-phosphate + H2O (R02722, EC 4.2.1.20). Catalysed by tryptophan synthase alpha chain: G8C43_04755, G8C43_06625; tryptophan synthase beta chain: trpB (G8C43_06665).
* 2-Phospho-D-glycerate <=> 3-Phospho-D-glycerate (R01518, EC 5.4.2.11, 5.4.2.12). Catalysed by 2,3-bisphosphoglycerate-dependent phosphoglycerate mutase: G8C43_06020; 2,3-bisphosphoglycerate-independent phosphoglycerate mutase: G8C43_09635.

Other genes on the map
* gcvH (G8C43_03615): glycine cleavage system protein GcvH [K02437]

Modules complete in this genome
* Serine biosynthesis, glycerate-3P => serine (M00020)
* Threonine biosynthesis, aspartate => homoserine => threonine (M00018)
